Organism: Chelatococcus CO-6, genome GCF_001271345.1 (Alphaproteobacteria); 8 of 9 orthologous groups of one pathway present.

- NadB, Aspartate oxidase (COG0029; EC 1.4.3.16): AL346_RS13285 (WP_053193761.1, 513 aa)
  L-aspartate + O2 = iminosuccinate + H2O2
- NadA, Quinolinate synthase (COG0379; EC 2.5.1.72): AL346_RS13290 (WP_019401156.1, 352 aa)
  iminosuccinate + dihydroxyacetone phosphate = quinolinate + phosphate + 2 H2O + H(+)
- NadC, Nicotinate-nucleotide pyrophosphorylase (COG0157; EC 2.4.2.19): AL346_RS13280 (WP_019401154.1, 285 aa)
  nicotinate beta-D-ribonucleotide + CO2 + diphosphate = quinolinate + 5-phospho-alpha-D-ribose 1-diphosphate + 2 H(+)
- PncB, Nicotinate phosphoribosyltransferase (COG1488; EC 6.3.4.21): AL346_RS07230 (WP_019400785.1, 430 aa), AL346_RS17670 (WP_019403676.1, 165 aa)
  5-phospho-alpha-D-ribose 1-diphosphate + nicotinate + ATP + H2O = nicotinate beta-D-ribonucleotide + ADP + phosphate + diphosphate
- NadD, Nicotinate mononucleotide adenylyltransferase (COG1057; EC 2.7.7.18): AL346_RS11770 (WP_019401050.1, 215 aa)
  nicotinate beta-D-ribonucleotide + ATP + H(+) = deamido-NAD(+) + diphosphate
- NadE, NAD+ synthase (COG0171; EC 6.3.1.5): AL346_RS14460 (WP_019400720.1, 580 aa)
  deamido-NAD(+) + NH4(+) + ATP = AMP + diphosphate + NAD(+) + H(+)
- NadR, Nicotinamide mononucleotide adenylyltransferase (COG1056; EC 2.7.7.1): AL346_RS24505 (WP_040403587.1, 256 aa)
  beta-nicotinamide D-ribonucleotide + ATP + H(+) = diphosphate + NAD(+)
- PncC, Nicotinamide mononucleotide deamidase (COG1546; EC 3.5.1.42): AL346_RS17930 (WP_053193928.1, 165 aa)
  beta-nicotinamide D-ribonucleotide + H2O = nicotinate beta-D-ribonucleotide + NH4(+)
Not found in this genome: NadR3 (COG3172)

Pathway or system: NAD biosynthesis.
